Organism: Magnolia biondii
Source: MapMan bin assignment (PLAZA 5.0)

Cofactor (4):
MBI17_g03751_MAGBIO, MBI19_g07393_MAGBIO, MBI19_g13594_MAGBIO, MBI18_g21247_MAGBIO

Cofactor (4):
MBI09_g12164_MAGBIO MBI14_g10147_MAGBIO MBI15_g03489_MAGBIO MBI15_g07758_MAGBIO

N-acetyltransferase cofactor (2):
MBI04_g47396_MAGBIO, MBI04_g43653_MAGBIO

MapMan bin: Cell cycle organisation > mitosis and meiosis > sister chromatid separation > cohesin establishment
Identifier: 13.3.4.3
Parent bin: Cell cycle organisation > mitosis and meiosis > sister chromatid separation
Child terms with annotated genes: Cell cycle organisation > mitosis and meiosis > sister chromatid separation > cohesin establishment > cohesin cofactor (WAPL) (4); Cell cycle organisation > mitosis and meiosis > sister chromatid separation > cohesin establishment > cohesin cofactor (PDS5) (4); Cell cycle organisation > mitosis and meiosis > sister chromatid separation > cohesin establishment > N-acetyltransferase cohesin cofactor (CTF7) (2)
